A KEGG organism pathway
Organism: Mycolicibacterium chubuense (Prokaryotes > Bacteria > Actinomycetota > Mycolicibacterium)
Genes are placed on KEGG's reference pathway by orthology. The organism may not use every step.

[Reactions]
* 3-Hydroxy-3-(4-methylpent-3-en-1-yl)glutaryl-CoA => 7-Methyl-3-oxo-6-octenoyl-CoA. 3-Hydroxy-3-(4-methylpent-3-en-1-yl)glutaryl-CoA <=> 7-Methyl-3-oxo-6-octenoyl-CoA + Acetate (R08090, EC 4.1.3.4). Catalysed by hydroxymethylglutaryl-CoA lyase: Mycch_1541.
* 7-Methyl-3-oxo-6-octenoyl-CoA => 5-Methylhex-4-enoyl-CoA. 7-Methyl-3-oxo-6-octenoyl-CoA + CoA <=> 5-Methylhex-4-enoyl-CoA + Acetyl-CoA (R08091, EC 2.3.1.16). Catalysed by acetyl-CoA acyltransferase: Mycch_2351, Mycch_3645, Mycch_4001, Mycch_4103, Mycch_4639, Mycch_4652, Mycch_5590.
* (2E)-5-Methylhexa-2,4-dienoyl-CoA => 3-Hydroxy-5-methylhex-4-enoyl-CoA. (2E)-5-Methylhexa-2,4-dienoyl-CoA + H2O <=> 3-Hydroxy-5-methylhex-4-enoyl-CoA (R08093, EC 4.2.1.17). Catalysed by enoyl-CoA hydratase: Mycch_1808, Mycch_2459, Mycch_3526, Mycch_4094; 3-hydroxyacyl-CoA dehydrogenase / enoyl-CoA hydratase / 3-hydroxybutyryl-CoA epimerase: Mycch_4432.
* 3-Hydroxy-5-methylhex-4-enoyl-CoA => 5-Methyl-3-oxo-4-hexenoyl-CoA. 3-Hydroxy-5-methylhex-4-enoyl-CoA + NAD+ <=> 5-Methyl-3-oxo-4-hexenoyl-CoA + NADH + H+ (R08094, EC 1.1.1.35). Catalysed by 3-hydroxyacyl-CoA dehydrogenase / enoyl-CoA hydratase / 3-hydroxybutyryl-CoA epimerase: Mycch_4432.
* 5-Methyl-3-oxo-4-hexenoyl-CoA => 3-Methylcrotonyl-CoA. 5-Methyl-3-oxo-4-hexenoyl-CoA + CoA <=> 3-Methylcrotonyl-CoA + Acetyl-CoA (R08095, EC 2.3.1.16). Catalysed by acetyl-CoA acyltransferase: Mycch_2351, Mycch_3645, Mycch_4001, Mycch_4103, Mycch_4639, Mycch_4652, Mycch_5590.
* cis-2-Methyl-5-isopropylhexa-2,5-dienoyl-CoA => 3-Hydroxy-2,6-dimethyl-5-methylene-heptanoyl-CoA. cis-2-Methyl-5-isopropylhexa-2,5-dienoyl-CoA + H2O <=> 3-Hydroxy-2,6-dimethyl-5-methylene-heptanoyl-CoA (R06411, EC 4.2.1.17). Catalysed by enoyl-CoA hydratase: Mycch_1808, Mycch_2459, Mycch_3526, Mycch_4094; 3-hydroxyacyl-CoA dehydrogenase / enoyl-CoA hydratase / 3-hydroxybutyryl-CoA epimerase: Mycch_4432.
* trans-2-Methyl-5-isopropylhexa-2,5-dienoyl-CoA => 3-Hydroxy-2,6-dimethyl-5-methylene-heptanoyl-CoA. trans-2-Methyl-5-isopropylhexa-2,5-dienoyl-CoA + H2O <=> 3-Hydroxy-2,6-dimethyl-5-methylene-heptanoyl-CoA (R06412, EC 4.2.1.17). Catalysed by enoyl-CoA hydratase: Mycch_1808, Mycch_2459, Mycch_3526, Mycch_4094; 3-hydroxyacyl-CoA dehydrogenase / enoyl-CoA hydratase / 3-hydroxybutyryl-CoA epimerase: Mycch_4432.
* Links (R)-(+)-Citronellal and Citronellate. (R)-(+)-Citronellal + NAD+ + H2O <=> Citronellate + NADH + H+ (R08087, EC 1.2.1.-). Catalysed by citronellol/citronellal dehydrogenase: Mycch_1389, Mycch_3696, Mycch_3706, Mycch_5166.
* Links (S)-(-)-Citronellal and Citronellate. (S)-(-)-Citronellal + NAD+ + H2O <=> Citronellate + NADH + H+ (R08096, EC 1.2.1.-). Catalysed by citronellol/citronellal dehydrogenase: Mycch_1389, Mycch_3696, Mycch_3706, Mycch_5166.
* Links beta-Citronellol and (R)-(+)-Citronellal. beta-Citronellol + NAD+ <=> (R)-(+)-Citronellal + NADH + H+ (R10125, EC 1.1.1.-). Catalysed by citronellol/citronellal dehydrogenase: Mycch_1389, Mycch_3696, Mycch_3706, Mycch_5166.
* Links (-)-Citronellol and (S)-(-)-Citronellal. (-)-Citronellol + NAD+ <=> (S)-(-)-Citronellal + NADH + H+ (R10126, EC 1.1.1.-). Catalysed by citronellol/citronellal dehydrogenase: Mycch_1389, Mycch_3696, Mycch_3706, Mycch_5166.

The pathway described above: Pinene, camphor and geraniol degradation - Mycolicibacterium chubuense
KEGG pathway mcb00907
Class: Metabolism > Metabolism of terpenoids and polyketides
